Organism: Streptomyces himastatinicus ATCC 53653. Proteins placed by automatic annotation (unreviewed entries).

Sub-pathway: acetoacetate and fumarate from L-phenylalanine
Step 4 of 6: homogentisate 1,2-dioxygenase (EC 1.13.11.5). Genes: hmgA (SSOG_07019, D9WEZ5)
  homogentisate + O2 = 4-maleylacetoacetate + H(+) [RHEA:15449]

Not placed at a step:
Other members. Genes: SSOG_03848 (D9WRG8)

Pathway: L-phenylalanine degradation (amino-acid degradation) in Streptomyces himastatinicus ATCC 53653.
